A KEGG organism pathway
Organism: Ictidomys tridecemlineatus (thirteen-lined ground squirrel) (Eukaryotes > Animals > Mammals > Rodents)
Projected from a reference pathway through KEGG orthologs, so not all of it need apply to this organism.

## Interactions and regulation (reference wiring, genes placed by orthology)
  Key: -> activation, -| inhibition, => induced expression, =| repressed expression, --- binding, -+- dissociation, ..> indirect effect, -/- lost interaction, ... state change.
  Ncbp1 --- Ncbp2; Upf1
  Nudt21 --- Cpsf6/Cpsf7
  Clp1 --- Pcf11
  the complex of Fip1l1 + Cpsf3 + Cpsf2 + Cpsf1 + Cpsf4/Cpsf4l --- the complex of Wdr33 + Wdr82 + Ppp1cb/Ppp1cc/Ppp1ca
  Sympk --- the complex of Cstf1 + Cstf2t/Cstf2 + Cstf3
  Msi1/Dazap1/Msi2 --- Pabpc1l group (Pabpc1l, Pabpc4, Pabpc5, Pabpc1, Pabpc4l, Pabpc1l2a, Pabpc1l2b)
  Etf1 --- the complex of Upf1 + Upf2 + Upf3b/Upf3a
  the complex of Upf1 + Upf2 + Upf3b/Upf3a --- Gspt2/Gspt1
  Gspt2/Gspt1 --- Pabpc1l group
  Smg1 --- Ppp2cb group (Ppp2cb, Ppp2ca, Ppp2r1b, Ppp2r1a, Ppp2r2c, Ppp2r2a, Ppp2r2d, Ppp2r2b, Ppp2r3c, Ppp2r3b, Ppp2r3a, Ppp2r5d, Ppp2r5a, Ppp2r5e, Ppp2r5c, Ppp2r5b, 101975090 [PPP2R2]); Smg7
  Smg1 -> Upf1 (phosphorylation, binding/association)
  Smg7 --- Smg5/101976097 [SMG5]; Upf1
  Smg5/101976097 [SMG5] --- Upf1
  Ppp2cb group --- Smg5/101976097 [SMG5]; Smg6
  Smg6 --- Upf1
  Hbs1l --- Pelo

## Genes
  Rnmt (101968362): mRNA (guanine-N7-)-methyltransferase [K00565; EC 2.1.1.56]
  Etf1 (101965152): peptide chain release factor subunit 1 [K03265]
  Gspt2 (101962742): peptide chain release factor subunit 3 [K03267]
  Gspt1 (101968242): peptide chain release factor subunit 3 [K03267]
  Ppp2r1b (101967027): serine/threonine-protein phosphatase 2A 65 kDa regulatory subunit A beta isoform isoform X4 [K03456]
  Ppp2r1a (101969946): serine/threonine-protein phosphatase 2A 65 kDa regulatory subunit A alpha isoform isoform X1 [K03456]
  Ppp2r2c (101959670): protein phosphatase 2, regulatory subunit B, gamma isoform X1 [K04354]
  Ppp2r2a (101959966): serine/threonine-protein phosphatase 2A 55 kDa regulatory subunit B alpha isoform isoform X2 [K04354]
  Ppp2r2d (101962827): serine/threonine-protein phosphatase 2A 55 kDa regulatory subunit B delta isoform isoform X1 [K04354]
  Ppp2r2b (101973809): serine/threonine-protein phosphatase 2A 55 kDa regulatory subunit B beta isoform isoform X2 [K04354]
  101975090: serine/threonine-protein phosphatase 2A regulatory subunit B [K04354]
  Ppp2cb (101958546): LOW QUALITY PROTEIN: serine/threonine-protein phosphatase 2A catalytic subunit beta isoform [K04382; EC 3.1.3.16]
  Ppp2ca (101966934): serine/threonine-protein phosphatase 2A catalytic subunit alpha isoform [K04382; EC 3.1.3.16]
  Sympk (101977225): symplekin isoform X1 [K06100]
  Ppp1cb (101961510): serine/threonine-protein phosphatase PP1-beta catalytic subunit [K06269; EC 3.1.3.16]
  Ppp1cc (101966333): serine/threonine-protein phosphatase PP1-gamma catalytic subunit [K06269; EC 3.1.3.16]
  Ppp1ca (101974405): serine/threonine-protein phosphatase PP1-alpha catalytic subunit [K06269; EC 3.1.3.16]
  Pelo (106144696): protein pelota [K06965]
  Smg1 (101965534): (RefSeq) serine/threonine-protein kinase SMG1 isoform X1 [K08873; EC 2.7.11.1]
  Smg6 (101960780): protein SMG6 [K11124; EC 3.1.-.-]
  Smg5 (101954747): protein SMG5 [K11125]
  101976097: protein SMG5 [K11125]
  Ppp2r3c (101965711): serine/threonine-protein phosphatase 2A regulatory subunit B'' subunit gamma isoform X1 [K11583]
  Ppp2r3b (101965867): serine/threonine-protein phosphatase 2A regulatory subunit B'' subunit beta [K11583]
  Ppp2r3a (101975227): serine/threonine-protein phosphatase 2A regulatory subunit B'' subunit alpha isoform X3 [K11583]
  Ppp2r5d (101962445): serine/threonine-protein phosphatase 2A 56 kDa regulatory subunit delta isoform isoform X2 [K11584]
  Ppp2r5a (101963921): serine/threonine-protein phosphatase 2A 56 kDa regulatory subunit alpha isoform [K11584]
  Ppp2r5e (101972847): serine/threonine-protein phosphatase 2A 56 kDa regulatory subunit epsilon isoform isoform X4 [K11584]
  Ppp2r5c (101975748): serine/threonine-protein phosphatase 2A 56 kDa regulatory subunit gamma isoform isoform X1 [K11584]
  Ppp2r5b (101977585): serine/threonine-protein phosphatase 2A 56 kDa regulatory subunit beta isoform [K11584]
  Ddx39b (101966852): ATP-dependent RNA helicase UAP56/SUB2 [K12812; EC 5.6.2.7]
  Acin1 (101975931): apoptotic chromatin condensation inducer in the nucleus [K12875]
  Rbm8a (101974818): RNA-binding protein 8A [K12876]
  Magoh (101964186): protein mago nashi [K12877]
  Alyref (101959259): THO complex subunit 4 [K12881]
  Ncbp1 (101968430): nuclear cap-binding protein subunit 1 [K12882]
  Ncbp2 (101968593): nuclear cap-binding protein subunit 2 [K12883]
  Eif4a3 (101978608): ATP-dependent RNA helicase [K13025; EC 5.6.2.7]
  Fus (101963806): RNA-binding protein FUS [K13098]
  101971282: RNA-binding protein FUS [K13098]
  101972750: pinin [K13114]
  Pnn (101974268): pinin [K13114]
  Pabpc1l (101956168): polyadenylate-binding protein [K13126]
  Pabpc4 (101963858): polyadenylate-binding protein [K13126]
  Pabpc5 (101971062): polyadenylate-binding protein [K13126]
  Pabpc1 (101973951): polyadenylate-binding protein [K13126]
  Pabpc4l (101974800): polyadenylate-binding protein [K13126]
  Pabpc1l2a (101978280): polyadenylate-binding protein [K13126]
  Pabpc1l2b (101978573): polyadenylate-binding protein [K13126]
  Srrm1 (101973009): serine/arginine repetitive matrix protein 1 [K13171]
  Rngtt (101964280): mRNA-capping enzyme [K13917; EC 2.7.7.50, 3.6.1.74]
  Nxt1 (101957936): NTF2-related export protein 1/2 [K14285]
  Nxt2 (101959704): NTF2-related export protein 1/2 [K14285]
  Pym1 (101976663): partner of Y14 and mago [K14294]
  Casc3 (101973134): protein CASC3 [K14323]
  Sap18 (101954690): histone deacetylase complex subunit SAP18 [K14324]
  Rnps1 (101962520): RNA-binding protein with serine-rich domain 1 [K14325]
  Upf1 (101958125): regulator of nonsense transcripts 1 [K14326; EC 5.6.2.5, 5.6.2.3]
  Upf2 (101967637): regulator of nonsense transcripts 2 [K14327]
  Upf3b (101956520): regulator of nonsense transcripts 3 [K14328]
  Upf3a (101959601): regulator of nonsense transcripts 3 [K14328]
  Papola (101958877): poly(A) polymerase [K14376; EC 2.7.7.19]
  Papolb (101961681): poly(A) polymerase [K14376; EC 2.7.7.19]
  Papolg (101969176): poly(A) polymerase [K14376; EC 2.7.7.19]
  Pabpn1l (101955422): polyadenylate-binding protein 2 [K14396]
  Nudt21 (101973584): cleavage and polyadenylation specificity factor subunit 5 [K14397]
  Cpsf6 (101970172): cleavage and polyadenylation specificity factor subunit 6/7 [K14398]
  Cpsf7 (101973361): cleavage and polyadenylation specificity factor subunit 6/7 [K14398]
  Clp1 (101969216): polyribonucleotide 5'-hydroxyl-kinase [K14399; EC 2.7.1.78]
  Pcf11 (101971207): pre-mRNA cleavage complex 2 protein Pcf11 [K14400]
  Cpsf1 (101975439): cleavage and polyadenylation specificity factor subunit 1 [K14401]
  Cpsf2 (101965206): cleavage and polyadenylation specificity factor subunit 2 [K14402]
  Cpsf3 (101968827): cleavage and polyadenylation specificity factor subunit 3 [K14403; EC 3.1.27.-]
  Cpsf4 (101959779): cleavage and polyadenylation specificity factor subunit 4 [K14404]
  Cpsf4l (101973087): cleavage and polyadenylation specificity factor subunit 4 [K14404]
  Fip1l1 (101955163): pre-mRNA 3'-end-processing factor FIP1 [K14405]
  Cstf1 (101954890): cleavage stimulation factor subunit 1 [K14406]
  Cstf2t (101965011): cleavage stimulation factor subunit 2 [K14407]
  Cstf2 (101965359): cleavage stimulation factor subunit 2 [K14407]
  Cstf3 (101966035): cleavage stimulation factor subunit 3 [K14408]
  Smg7 (101966781): protein SMG7 [K14409]
  Msi1 (101964328): RNA-binding protein Musashi [K14411]
  Dazap1 (101964408): RNA-binding protein Musashi [K14411]
  Msi2 (101968014): RNA-binding protein Musashi [K14411]
  Hbs1l (101964017): elongation factor 1 alpha-like protein [K14416]
  Wdr82 (101962191): COMPASS component SWD2 [K14962]
  Wdr33 (101965581): polyadenylation factor subunit 2 [K15542]
  101958629: ATP-dependent RNA helicase DDX19A isoform X2 [K18655; EC 5.6.2.7]
  101959289: ATP-dependent RNA helicase DDX19B isoform X2 [K18655; EC 5.6.2.7]
  Gle1 (101969169): nucleoporin GLE1 [K18723]

This pathway is mRNA surveillance pathway - Ictidomys tridecemlineatus (thirteen-lined ground squirrel).
KEGG pathway iti03015
Class: Genetic Information Processing > Translation
